A KEGG organism pathway
Organism: Kosakonia sacchari (Prokaryotes > Bacteria > Enterobacteria > Kosakonia)
Projected from a reference pathway through KEGG orthologs, so not all of it need apply to this organism.

[Reactions]
L-Glutamate => L-Glutamyl 5-phosphate. ATP + L-Glutamate <=> ADP + L-Glutamyl 5-phosphate (R00239, EC 2.7.2.11). Catalysed by glutamate 5-kinase: C813_10380.
L-Glutamyl 5-phosphate => L-Glutamate 5-semialdehyde. L-Glutamate 5-semialdehyde + Orthophosphate + NADP+ <=> L-Glutamyl 5-phosphate + NADPH + H+ (R03313, EC 1.2.1.41). Catalysed by glutamate-5-semialdehyde dehydrogenase: C813_10375.

This pathway is Carbapenem biosynthesis - Kosakonia sacchari.
KEGG pathway ksa00332
Class: Metabolism > Biosynthesis of other secondary metabolites
